L-proline biosynthesis in Ureibacillus manganicus DSM 26584

Class: Amino-acid biosynthesis. Proteins placed by automatic annotation (unreviewed entries).

Sub-pathway: L-glutamate 5-semialdehyde from L-glutamate
Step 1 of 2: glutamate 5-kinase (EC 2.7.2.11). Genes: proB (CD29_11410, A0A0A3I0V3)
  L-glutamate + ATP = L-glutamyl 5-phosphate + ADP [RHEA:14877]
Step 2 of 2: glutamate-5-semialdehyde dehydrogenase (EC 1.2.1.41). Genes: proA (CD29_11415, A0A0A3I4A6)
  L-glutamate 5-semialdehyde + phosphate + NADP(+) = L-glutamyl 5-phosphate + NADPH + H(+) [RHEA:19541]

Sub-pathway: L-glutamate 5-semialdehyde from L-ornithine
Step 1 of 1: ornithine aminotransferase (EC 2.6.1.13). Genes: rocD (CD29_06145, A0A0A3I3C6)
  a 2-oxocarboxylate + L-ornithine = L-glutamate 5-semialdehyde + an L-alpha-amino acid [RHEA:13877]

Sub-pathway: L-proline from L-glutamate 5-semialdehyde
Step 1 of 1: pyrroline-5-carboxylate reductase (EC 1.5.1.2). Genes: proC (CD29_11465, A0A0A3I0W1)
  L-proline + NAD(+) = (S)-1-pyrroline-5-carboxylate + NADH + 2 H(+) [RHEA:14105]
  L-proline + NADP(+) = (S)-1-pyrroline-5-carboxylate + NADPH + 2 H(+) [RHEA:14109]
